L-kynurenine degradation in Saccharomyces pastorianus

Class: Amino-acid degradation. Proteins placed by automatic annotation (unreviewed entries).

Sub-pathway: L-alanine and anthranilate from L-kynurenine
Step 1 of 1: kynureninase (EC 3.7.1.3). Genes: BNA5_2 (GRS66_009446, A0A6C1ED96)
  L-kynurenine + H2O = anthranilate + L-alanine + H(+) [RHEA:16813]
  3-hydroxy-L-kynurenine + H2O = 3-hydroxyanthranilate + L-alanine + H(+) [RHEA:25143]
Step 1 of 1: kynureninase (EC 3.7.1.3). Genes: BNA5_1 (GRS66_003550, A0A6C1DXE4)
  3-hydroxy-L-kynurenine + H2O = 3-hydroxyanthranilate + L-alanine + H(+) [RHEA:25143]
  L-kynurenine + H2O = anthranilate + L-alanine + H(+) [RHEA:16813]
